# Secondary bile acid biosynthesis - Salinibacterium sp. dk2585
KEGG pathway sald00121
Organism: Salinibacterium sp. dk2585 (Prokaryotes > Bacteria > Actinomycetota > Salinibacterium)
Genes are placed on KEGG's reference pathway by orthology. The organism may not use every step.
Class: Metabolism > Lipid metabolism

The secondary bile acids are derived from the primary bile acids by the enzymatic action of intestinal bacteria through the process of deconjugation and dehydroxylation. The secondary bile acids in humans include deoxycholic acid and lithocholic acid, formed from the 7alpha-dehydroxylation of cholic acid and chenodeoxycholic acid, respectively.

Genes:
FVA74_05805: choloylglycine hydrolase family protein [K01442; EC 3.5.1.24]
